# Streptomycin biosynthesis - Pseudomonas abietaniphila
KEGG pathway pabn00521
Organism: Pseudomonas abietaniphila (Prokaryotes > Bacteria > other Gammaproteobacteria > Pseudomonas)
The steps and any description are KEGG's general ones. This genome's genes are matched to them by orthology.
Only part of this genome's gene assignments is listed here.
Class: Metabolism > Biosynthesis of other secondary metabolites

[Reactions]
dTDP-glucose => dTDP-4-oxo-6-deoxy-D-glucose. dTDP-glucose <=> dTDP-4-oxo-6-deoxy-D-glucose + H2O (R06513, EC 4.2.1.46). Catalysed by dTDP-glucose 4,6-dehydratase: rfbB (ABDX87_10380), rfbB (ABDX87_15205).
D-Glucose 1-phosphate <=> D-Glucose 6-phosphate (R08639, EC 5.4.2.2). Catalysed by phosphoglucomutase: pgm (ABDX87_26870).
1D-myo-Inositol 3-phosphate => myo-Inositol. 1D-myo-Inositol 3-phosphate + H2O <=> myo-Inositol + Orthophosphate (R01187, EC 3.1.3.25). Catalysed by myo-inositol-1(or 4)-monophosphatase: suhB (ABDX87_19060).
